Organism: Streptomyces tsukubensis. Proteins placed by automatic annotation (unreviewed entries).

Sub-pathway: protein N(6)-(lipoyl)lysine from octanoyl-[acyl-carrier-protein]
Step 1 of 2: lipoyl(octanoyl) transferase (EC 2.3.1.181). Genes: lipB (B1H18_18520, A0A1V4A7P6)
  octanoyl-[ACP] + L-lysyl-[protein] = N(6)-octanoyl-L-lysyl-[protein] + holo-[ACP] + H(+) [RHEA:17665]
Step 2 of 2: lipoyl synthase (EC 2.8.1.8). Genes: lipA (B1H18_18525, A0A1V4A7F5)
  [[Fe-S] cluster scaffold protein carrying a second [4Fe-4S](2+) cluster] + N(6)-octanoyl-L-lysyl-[protein] + 2 oxidized [2Fe-2S]-[ferredoxin] + 2 S-adenosyl-L-methionine + 4 H(+) = [[Fe-S] cluster scaffold protein] + N(6)-[(R)-dihydrolipoyl]-L-lysyl-[protein] + 4 Fe(3+) + 2 hydrogen sulfide + 2 5'-deoxyadenosine + 2 L-methionine + 2 reduced [2Fe-2S]-[ferredoxin] [RHEA:16585]

Pathway: protein lipoylation via endogenous pathway (protein modification) in Streptomyces tsukubensis.
